One subsystem of Hypericibacter-adhaerens (paromita98/RECONSTRUCTION-OF-GENOME-SCALE-METABOLIC-MODEL), a genome-scale metabolic model of Hypericibacter adhaerens: 3 reactions and 3 genes.

reaction | equation | compartment | EC | gene rule | PMID
Acetate:CoA ligase (AMP-forming) | ATP + CoA + Acetate => PPi + H+ + AMP + Acetyl-CoA | cytosol | 6.2.1.1 | NZ_CP042582_1_4419776_4417920 or NZ_CP042582_1_5473348_5471387 or NZ_CP042582_1_5735151_5733220 | -
ATP:acetate adenylyltransferase | ATP + Acetate => PPi + Acetyl adenylate | cytosol | 6.2.1.1 | NZ_CP042582_1_4419776_4417920 or NZ_CP042582_1_5473348_5471387 or NZ_CP042582_1_5735151_5733220 | -
acetyl adenylate:CoA acetyltransferase | CoA + Acetyl adenylate => H+ + AMP + Acetyl-CoA | cytosol | 6.2.1.1 | NZ_CP042582_1_4419776_4417920 or NZ_CP042582_1_5473348_5471387 or NZ_CP042582_1_5735151_5733220 | -

Genes: NZ_CP042582_1_4419776_4417920, NZ_CP042582_1_5473348_5471387, NZ_CP042582_1_5735151_5733220

Subsystem: lupulone and humulone biosynthesis